NGFR: predicted functional interactions
Reactome functional interaction network. Organism: Homo sapiens.

NGFR has a predicted functional interaction (classifier score) with SORCS2 (0.91).